A KEGG organism pathway
Organism: Sphingobacterium mizutaii (Prokaryotes > Bacteria > Bacteroidota > Sphingobacterium)
Genes are placed on KEGG's reference pathway by orthology. The organism may not use every step.
Only part of this genome's gene assignments is listed here.

[Reactions]
- 5-Oxopentanoate <=> Glutarate. 5-Oxopentanoate + NAD+ + H2O <=> Glutarate + NADH + H+ (R02401, EC 1.2.1.20). Catalysed by succinate-semialdehyde dehydrogenase / glutarate-semialdehyde dehydrogenase: gabD (4412673_00859).
- Glutaryl-CoA => Crotonoyl-CoA. Glutaryl-CoA + Electron-transferring flavoprotein <=> Crotonoyl-CoA + Reduced electron-transferring flavoprotein + CO2 (R02488, EC 1.3.8.6). Catalysed by glutaryl-CoA dehydrogenase: 4412673_00904, 4412673_03433.
- Crotonoyl-CoA => (S)-3-Hydroxybutanoyl-CoA. (S)-3-Hydroxybutanoyl-CoA <=> Crotonoyl-CoA + H2O (R03026, EC 4.2.1.17). Catalysed by 3-hydroxyacyl-CoA dehydrogenase / enoyl-CoA hydratase / 3-hydroxybutyryl-CoA epimerase: fadB_1 (4412673_02508).
- (S)-3-Hydroxybutanoyl-CoA <=> Acetoacetyl-CoA. (S)-3-Hydroxybutanoyl-CoA + NAD+ <=> Acetoacetyl-CoA + NADH + H+ (R01975, EC 1.1.1.35). Catalysed by 3-hydroxyacyl-CoA dehydrogenase: fadB_2 (4412673_03592); 3-hydroxyacyl-CoA dehydrogenase / enoyl-CoA hydratase / 3-hydroxybutyryl-CoA epimerase: fadB_1.
- Acetoacetyl-CoA => Acetyl-CoA. 2 Acetyl-CoA <=> CoA + Acetoacetyl-CoA (R00238, EC 2.3.1.9). Catalysed by acetyl-CoA C-acetyltransferase: thlA (4412673_03246).
- L-2-Aminoadipate 6-semialdehyde <=> L-2-Aminoadipate (R13037). Catalysed by L-aminoadipate-semialdehyde dehydrogenase: betB (4412673_03434).
- [Dihydrolipoyllysine-residue succinyltransferase] S-glutaryldihydrolipoyllysine => Glutaryl-CoA. Glutaryl-CoA + Enzyme N6-(dihydrolipoyl)lysine <=> CoA + [Dihydrolipoyllysine-residue succinyltransferase] S-glutaryldihydrolipoyllysine (R02571, EC 2.3.1.61). Catalysed by 2-oxoglutarate dehydrogenase E2 component (dihydrolipoamide succinyltransferase): sucB (4412673_02940), pdhC_1 (4412673_03114).
- Enzyme N6-(dihydrolipoyl)lysine => Enzyme N6-(lipoyl)lysine. Enzyme N6-(dihydrolipoyl)lysine + NAD+ <=> Enzyme N6-(lipoyl)lysine + NADH + H+ (R07618, EC 1.8.1.4). Catalysed by dihydrolipoyl dehydrogenase: lpd (4412673_00640), 4412673_00643.
- 4-Trimethylammoniobutanal => 4-Trimethylammoniobutanoate. 4-Trimethylammoniobutanal + NAD+ + H2O <=> 4-Trimethylammoniobutanoate + NADH + H+ (R03283, EC 1.2.1.3). Catalysed by aldehyde dehydrogenase (NAD+): calB_1 (4412673_00059), calB_2 (4412673_00124).

The pathway described above: Lysine degradation - Sphingobacterium mizutaii
KEGG pathway smiz00310
Class: Metabolism > Amino acid metabolism
